Chlorocyclohexane and chlorobenzene degradation in Parvimonas parva
Subsystem of 2769485.3 (emmamglass/ProbioticsAndWomensHealth), a genome-scale metabolic model of Parvimonas parva. It holds 4 reactions and 1 gene.
The model file names no subsystems; reactions are grouped by the subsystem or pathway that their identifiers have in BiGG, VMH, KEGG or MetaCyc, so a group may be only a fragment of its pathway.
Gene identifiers with a prefix, such as dia:Dtpsy_1592, appear to be sequence matches in KEGG and can belong to other species.

reaction | equation | compartment | EC | gene rule | PMID
1,3,4,6-Tetrachloro-1,4-cyclohexadiene chlorohydrolase | 1,3,4,6-Tetrachloro-1,4-cyclohexadiene + H2O ⇌ H+ + Cl- + 2,4,5-Trichloro-2,5-cyclohexadiene-1-ol | cytosol | 3.8.1.5 | dia:Dtpsy_1592 | -
LINB2-RXN | 2,4,5-Trichloro-2,5-cyclohexadiene-1-ol + H2O ⇌ Cl- + 2,5-Dichloro-2,5-cyclohexadiene-1,4-diol + H+ | cytosol | 3.8.1.5 | dia:Dtpsy_1592 | -
beta-hexachlorocyclohexane halidohydrolase | beta-BHC + H2O ⇌ beta-2,3,4,5,6-Pentachlorocyclohexanol + H+ + Cl- | cytosol | 3.8.1.5 | dia:Dtpsy_1592 | -
beta-2,3,4,5,6-Pentachlorocyclohexanol halidohydrolase | H2O + beta-2,3,4,5,6-Pentachlorocyclohexanol ⇌ beta-2,3,5,6-Tetrachloro-1,4-cyclohexanediol + H+ + Cl- | cytosol | 3.8.1.5 | dia:Dtpsy_1592 | -